# RNA degradation - Terribacillus sp. DMT04
KEGG pathway taid03018
Organism: Terribacillus sp. DMT04 (Prokaryotes > Bacteria > Bacilli > Terribacillus)
Genes are placed on KEGG's reference pathway by orthology. The organism may not use every step.
Class: Genetic Information Processing > Folding, sorting and degradation

Genes
  eno (KS242_12795): phosphopyruvate hydratase [K01689; EC 4.2.1.11]
  pnp (KS242_08225): polyribonucleotide nucleotidyltransferase [K00962; EC 2.7.7.8]
  rnr (KS242_12740): ribonuclease R [K12573; EC 3.1.13.1]
  KS242_02940: DEAD/DEAH box helicase [K05592; EC 5.6.2.7]
  KS242_14855: DEAD/DEAH box helicase [K05592; EC 5.6.2.7]
  KS242_16370: DEAD/DEAH box helicase [K05592; EC 5.6.2.7]
  KS242_09620: ATP-dependent DNA helicase [K03654; EC 5.6.2.4]
  recQ (KS242_14635): DNA helicase RecQ [K03654; EC 5.6.2.4]
  rho (KS242_14420): transcription termination factor Rho [K03628]
  rny (KS242_08350): ribonuclease Y [K18682; EC 3.1.-.-]
  rnjA (KS242_07240): ribonuclease J1 [K12574; EC 3.1.-.-]
  pfkA (KS242_11750): 6-phosphofructokinase [K00850; EC 2.7.1.11]
  pfkA (KS242_13505): 6-phosphofructokinase [K00850; EC 2.7.1.11]
  dnaK (KS242_10590): molecular chaperone DnaK [K04043]
  groL (KS242_03390): chaperonin GroEL [K04077; EC 5.6.1.7]
  hfq (KS242_08405): RNA chaperone Hfq [K03666]
  KS242_13740: RNA degradosome polyphosphate kinase [K00937; EC 2.7.4.1]
